Siroheme biosynthesis in Xenorhabdus koppenhoeferi

Class: Porphyrin-containing compound metabolism. Proteins placed by automatic annotation (unreviewed entries).

Sub-pathway: precorrin-2 from uroporphyrinogen III
Step 1 of 1: uroporphyrinogen-III C-methyltransferase (EC 2.1.1.107); sirohydrochlorin ferrochelatase (EC 4.99.1.4); precorrin-2 dehydrogenase (EC 1.3.1.76). Genes: cysG (SAMN05421784_10162, A0A1I7ESM2)
  uroporphyrinogen III + 2 S-adenosyl-L-methionine = precorrin-2 + 2 S-adenosyl-L-homocysteine + H(+) [RHEA:32459]
  siroheme + 2 H(+) = sirohydrochlorin + Fe(2+) [RHEA:24360]
  precorrin-2 + NAD(+) = sirohydrochlorin + NADH + 2 H(+) [RHEA:15613]

Not placed at a step:
Other members. Genes: SAMN05421784_13112 (A0A1I7JEE2)
